Predicted complex FAM120B-MDFI-TPBG-TROAP and others
Organism: Homo sapiens
Complex Portal accession: CPX-20985

Components:
1. TROAP (Tastin, UniProt Q12815)
2. TPBG (Trophoblast glycoprotein, UniProt Q13641)
3. FAM120B (Constitutive coactivator of peroxisome proliferator-activated receptor gamma, UniProt Q96EK7)
4. MDFI (MyoD family inhibitor, UniProt Q99750)
5. UNK (RING finger protein unkempt homolog, UniProt Q9C0B0)

hu.MAP: huMAP3_14241.1
Evidence: machine learning method evidence used in automatic assertion (ECO:0008004)